Organism: Nitrospirillum amazonense CBAmc, genome GCF_000730165.1 (Alphaproteobacteria); 9 of 12 orthologous groups of one pathway present.

- RlmE, 23S rRNA U2552 (ribose-2'-O)-methylase RlmE/FtsJ (COG0293; EC 2.1.1.166): Y958_RS04600 (WP_088872474.1, 242 aa)
- RlmH, 23S rRNA pseudoU1915 N3-methylase RlmH (COG1576; EC 2.1.1.177): Y958_RS03095 (WP_088870869.1, 152 aa)
- RlmJ, 23S rRNA A2030 N6-methylase RlmJ (COG2961; EC 2.1.1.266): Y958_RS05910 (WP_088871269.1, 290 aa)
- RlmK, 23S rRNA G2069 N7-methylase RlmK or C1962 C5-methylase RlmI (COG1092; EC 2.1.1.264): Y958_RS01075 (WP_088872406.1, 396 aa)
- RlmL, 23S rRNA G2445 N2-methylase RlmL (COG0116; EC 2.1.1.173): Y958_RS24335 (WP_088874508.1, 371 aa)
- RlmM, 23S rRNA C2498 (ribose-2'-O)-methylase RlmM (COG2933; EC 2.1.1.186): Y958_RS07310 (WP_088871471.1, 332 aa)
- RlmN, 23S rRNA A2503 and tRNA A37 adenine C2-methylase RlmN (COG0820; EC 2.1.1.192): Y958_RS01055 (WP_244909318.1, 398 aa)
- RlhA, 23S rRNA C2501 and tRNA U34 5'-hydroxylation protein RlhA/YrrN/YrrO (COG0826): Y958_RS29560 (WP_088875782.1, 305 aa), Y958_RS29565 (WP_088875502.1, 331 aa)
- RluA, 23S rRNA- or tRNA-specific pseudouridine synthase RluA (COG0564; EC 5.4.99.28;EC 5.4.99.29): Y958_RS00355 (WP_088872393.1, 232 aa), Y958_RS09030 (WP_088871742.1, 337 aa), Y958_RS20060 (WP_244909478.1, 254 aa), Y958_RS25580 (WP_244909603.1, 385 aa)
Not found in this genome: RlmF (COG3129), MrnC (COG1939), YhaM (COG3481)

Pathway or system: 23S rRNA modification.
